One subsystem of EMBL GEMs Streptomyces rochei NRRL B 2410, a genome-scale metabolic model of Streptomyces rochei NRRL B 2410: 3 reactions and 3 genes.
The model file names no subsystems; reactions are grouped by the subsystem or pathway that their identifiers have in BiGG, VMH, KEGG or MetaCyc, so a group may be only a fragment of its pathway.

- AMP + Inorganic triphosphate <-> ADP + Diphosphate in the cytosol. Adenylate kinase (Inorganic triphosphate) (EC 2.7.4.3), encoded by WP_046249100.1.
- ATP + Ammonium + UTP -> ADP + CTP + 2 H+ + Phosphate in the cytosol. CTP synthase  NH3 (EC 6.3.4.2), encoded by WP_019325358.1.
- H+ + H2O + 5-Methylcytosine <-> Ammonium + Thymine in the cytosol. 5-Methylcytosine aminohydrolase (EC 3.5.4.1), encoded by tadA.

Subsystem: Nucleotide Metabolism